Protein homeostasis > protein quality control > ribosome-associated chaperone activities > co-chaperone (ZRF)
Acer truncatum, MapMan bin assignment (PLAZA 5.0)

Identifier: 19.1.2.3
Parent bin: Protein homeostasis > protein quality control > ribosome-associated chaperone activities

Genes assigned to this bin (1):
- Atru.chr8.2275
